L-methionine biosynthesis via de novo pathway in Malassezia globosa CBS 7966

Class: Amino-acid biosynthesis. Proteins placed by automatic annotation (unreviewed entries).

Sub-pathway: L-homoserine from L-aspartate
Step 3 of 3: homoserine dehydrogenase (EC 1.1.1.3). Genes: MGL_2414 (A8Q3I6)
  L-homoserine + NADP(+) = L-aspartate 4-semialdehyde + NADPH + H(+) [RHEA:15761]

Not placed at a step:
Other members. Genes: MGL_1305 (A8PX29)
